EMBL GEMs Caldicellulosiruptor bescii DSM 6725: Transport, Inner Membrane
Organism: Caldicellulosiruptor bescii DSM 6725
85 reactions and 21 genes.
The model file names no subsystems; reactions are grouped by the subsystem or pathway that their identifiers have in BiGG, VMH, KEGG or MetaCyc, so a group may be only a fragment of its pathway.

1. 1,2 diacylglycerol transport via flipping (periplasm to cytoplasm, n-C12:0)
   1,2-Diacyl-sn-glycerol (didodecanoyl, n-C12:0) [periplasm] => 1,2-Diacyl-sn-glycerol (didodecanoyl, n-C12:0) [cytosol]

2. 1,2 diacylglycerol transport via flipping (periplasm to cytoplasm, n-C16:0)
   1,2-Diacyl-sn-glycerol (dihexadecanoyl, n-C16:0) [periplasm] => 1,2-Diacyl-sn-glycerol (dihexadecanoyl, n-C16:0) [cytosol]

3. 1,2 diacylglycerol transport via flipping (periplasm to cytoplasm, n-C16:1)
   1,2-Diacyl-sn-glycerol (dihexadec-9-enoyl, n-C16:1) [periplasm] => 1,2-Diacyl-sn-glycerol (dihexadec-9-enoyl, n-C16:1) [cytosol]

4. 1,2 diacylglycerol transport via flipping (periplasm to cytoplasm, n-C18:0)
   1,2-Diacyl-sn-glycerol (dioctadecanoyl, n-C18:0) [periplasm] => 1,2-Diacyl-sn-glycerol (dioctadecanoyl, n-C18:0) [cytosol]

5. 1,2 diacylglycerol transport via flipping (periplasm to cytoplasm, n-C18:1)
   1,2-Diacyl-sn-glycerol (dioctadec-11-enoyl, n-C18:1) [periplasm] => 1,2-Diacyl-sn-glycerol (dioctadec-11-enoyl, n-C18:1) [cytosol]

6. 2-Acyl-sn-glycero-3-phosphoethanolamine (n-C12:0) transporter via facilitated diffusion (periplasm)
   2-Acyl-sn-glycero-3-phosphoethanolamine (n-C12:0) [periplasm] => 2-Acyl-sn-glycero-3-phosphoethanolamine (n-C12:0) [cytosol]

7. 2-Acyl-sn-glycero-3-phosphoethanolamine (n-C14:0) transporter via facilitated diffusion (periplasm)
   2-Acyl-sn-glycero-3-phosphoethanolamine (n-C14:0) [periplasm] => 2-Acyl-sn-glycero-3-phosphoethanolamine (n-C14:0) [cytosol]

8. 2-Acyl-sn-glycero-3-phosphoethanolamine (n-C14:1) transporter via facilitated diffusion (periplasm)
   2-Acyl-sn-glycero-3-phosphoethanolamine (n-C14:1) [periplasm] => 2-Acyl-sn-glycero-3-phosphoethanolamine (n-C14:1) [cytosol]

9. 2-Acyl-sn-glycero-3-phosphoethanolamine (n-C16:0) transporter via facilitated diffusion (periplasm)
   2-Acyl-sn-glycero-3-phosphoethanolamine (n-C16:0) [periplasm] => 2-Acyl-sn-glycero-3-phosphoethanolamine (n-C16:0) [cytosol]

10. 2-Acyl-sn-glycero-3-phosphoethanolamine (n-C16:1) transporter via facilitated diffusion (periplasm)
   2-Acyl-sn-glycero-3-phosphoethanolamine (n-C16:1) [periplasm] => 2-Acyl-sn-glycero-3-phosphoethanolamine (n-C16:1) [cytosol]

11. 2-Acyl-sn-glycero-3-phosphoethanolamine (n-C18:0) transporter via facilitated diffusion (periplasm)
   2-Acyl-sn-glycero-3-phosphoethanolamine (n-C18:0) [periplasm] => 2-Acyl-sn-glycero-3-phosphoethanolamine (n-C18:0) [cytosol]

12. 2-Acyl-sn-glycero-3-phosphoethanolamine (n-C18:1) transporter via facilitated diffusion (periplasm)
   2-Acyl-sn-glycero-3-phosphoethanolamine (n-C18:1) [periplasm] => 2-Acyl-sn-glycero-3-phosphoethanolamine (n-C18:1) [cytosol]

13. 2-Acyl-sn-glycero-3-phosphoglycerol (n-C12:0) transporter via facilitated diffusion (periplasm)
   2-Acyl-sn-glycero-3-phosphoglycerol (n-C12:0) [periplasm] => 2-Acyl-sn-glycero-3-phosphoglycerol (n-C12:0) [cytosol]

14. 2-Acyl-sn-glycero-3-phosphoglycerol (n-C18:1) transporter via facilitated diffusion (periplasm)
   2-Acyl-sn-glycero-3-phosphoglycerol (n-C18:1) [periplasm] => 2-Acyl-sn-glycero-3-phosphoglycerol (n-C18:1) [cytosol]

15. 4 hydroxyphenylacetate transport in via proton symport periplasm
   H+ [periplasm] + 4-Hydroxyphenylacetate [periplasm] => H+ [cytosol] + 4-Hydroxyphenylacetate [cytosol]
   Genes: ATHE_RS08940

16. Na+/Acetate symport (periplasm)
   Acetate [periplasm] + Sodium [periplasm] <=> Acetate [cytosol] + Sodium [cytosol]

17. Adenine transport via proton symport (reversible) (periplasm)
   Adenine [periplasm] + H+ [periplasm] <=> Adenine [cytosol] + H+ [cytosol]
   Genes: ATHE_RS07245

18. Arsenite transporter via sodium antiport (periplasm)
   Arsenite [cytosol] + Sodium [periplasm] => Sodium [cytosol] + Arsenite [periplasm]
   Genes: arsB

19. CO2 transporter via diffusion (periplasm)
   CO2 [periplasm] <=> CO2 [cytosol]
   Genes: none (spontaneous)

20. D-alanine transport in via proton symport (periplasm)
   D-Alanine [periplasm] + H+ [periplasm] => D-Alanine [cytosol] + H+ [cytosol]

21. D-serine transport in via proton symport (periplasm)
   H+ [periplasm] + D-Serine [periplasm] => H+ [cytosol] + D-Serine [cytosol]

22. Ethanol reversible transport via diffusion (periplasm)
   Ethanol [periplasm] <=> Ethanol [cytosol]
   Genes: none (spontaneous)

23. Fatty-acid--CoA ligase (butanoate transport via vectoral Co-A coupling)
   ATP [cytosol] + CoA [cytosol] + Butyrate (n-C4:0) [periplasm] + H+ [periplasm] => AMP [cytosol] + Butanoyl-CoA [cytosol] + H+ [cytosol] + Diphosphate [cytosol]

24. Fatty-acid--CoA ligase (isovalerate transport via vectoral Co-A coupling)
   ATP [cytosol] + CoA [cytosol] + H+ [periplasm] + 3-Methylbutanoic acid [periplasm] => AMP [cytosol] + H+ [cytosol] + Diphosphate [cytosol] + Isovaleryl-CoA [cytosol]

25. Iron (II) transport via ABC system (GTP) (periplasm)
   GTP [cytosol] + H2O [cytosol] + Fe2+ [periplasm] => Fe2+ [cytosol] + GDP [cytosol] + H+ [cytosol] + Phosphate [cytosol]
   Genes: feoB

26. Iron (III) transport via ABC system (GTP) (periplasm)
   GTP [cytosol] + H2O [cytosol] + Fe3+ [periplasm] => Fe3+ [cytosol] + GDP [cytosol] + H+ [cytosol] + Phosphate [cytosol]
   Genes: feoB

27. Enterochelin transport2 via ABC system periplasm
   ATP [cytosol] + Enterochelin [cytosol] + H2O [cytosol] => ADP [cytosol] + H+ [cytosol] + Phosphate [cytosol] + Enterochelin [periplasm]
   Genes: ATHE_RS05565

28. D-fructuronate transport via proton symport, reversible (periplasm)
   D-Fructuronate [periplasm] + H+ [periplasm] <=> D-Fructuronate [cytosol] + H+ [cytosol]

29. Sn-glycerol-3-phosphoglycerol transport via ABC system (periplasm)
   ATP [cytosol] + H2O [cytosol] + Glycerophosphoglycerol [periplasm] => ADP [cytosol] + Glycerophosphoglycerol [cytosol] + H+ [cytosol] + Phosphate [cytosol]

30. D-galacturonate transport via proton symport, reversible (periplasm)
   D-Galacturonate [periplasm] + H+ [periplasm] <=> D-Galacturonate [cytosol] + H+ [cytosol]

31. D-gluconate transport via proton symport, reversible (periplasm)
   D-Gluconate [periplasm] + H+ [periplasm] <=> D-Gluconate [cytosol] + H+ [cytosol]
   Genes: ATHE_RS10035

32. D-glucuronate transport via proton symport, reversible (periplasm)
   D-Glucuronate [periplasm] + H+ [periplasm] <=> D-Glucuronate [cytosol] + H+ [cytosol]

33. Glycolate transport via proton symport, reversible (periplasm)
   Glycolate [periplasm] + H+ [periplasm] <=> Glycolate [cytosol] + H+ [cytosol]
   Genes: ATHE_RS11860

34. Glycerol transport via channel (periplasm)
   Glycerol [cytosol] <=> Glycerol [periplasm]
   Genes: none (spontaneous)

35. Guanine transport in via proton symport (periplasm)
   Guanine [periplasm] + H+ [periplasm] => Guanine [cytosol] + H+ [cytosol]
   Genes: ATHE_RS07245

36. H2O transport via diffusion (periplasm)
   H2O [periplasm] <=> H2O [cytosol]
   Genes: none (spontaneous)

37. Hydrogen transport diffusion (periplasm)
   H2 [periplasm] <=> H2 [cytosol]
   Genes: none (spontaneous)

38. Hexanoate transport via proton symport, reversible (periplasm)
   H+ [periplasm] + Hexanoate (n-C6:0) [periplasm] <=> H+ [cytosol] + Hexanoate (n-C6:0) [cytosol]

39. Hypoxanthine transport in via proton symport (periplasm)
   H+ [periplasm] + Hypoxanthine [periplasm] => H+ [cytosol] + Hypoxanthine [cytosol]
   Genes: ATHE_RS07245

40. L-idonate transport via proton symport, reversible (periplasm), EC 3.6.3
   H+ [periplasm] + L-Idonate [periplasm] <=> H+ [cytosol] + L-Idonate [cytosol]
   Genes: ATHE_RS10035

41. L-isoleucine reversible transport via proton symport (periplasm)
   H+ [periplasm] + L-Isoleucine [periplasm] <=> H+ [cytosol] + L-Isoleucine [cytosol]

42. L-leucine reversible transport via proton symport (periplasm)
   H+ [periplasm] + L-Leucine [periplasm] <=> H+ [cytosol] + L-Leucine [cytosol]

43. Methanol reversible transport via diffusion (periplasm)
   Methanol [periplasm] <=> Methanol [cytosol]
   Genes: none (spontaneous)

44. Methanesulfonate transport via ABC system (periplasm)
   ATP [cytosol] + H2O [cytosol] + Methanesulfonate [periplasm] => ADP [cytosol] + H+ [cytosol] + Methanesulfonate [cytosol] + Phosphate [cytosol]
   Genes: ATHE_RS05910 and ATHE_RS05915 and ATHE_RS05920

45. Nitrogen exchange, diffusion (periplasm)
   Nitrogen [periplasm] <=> Nitrogen [cytosol]

46. Oxalate:Formate antiporter (periplasm)
   Formate [cytosol] + Oxalate [periplasm] <=> Oxalate [cytosol] + Formate [periplasm]
   Genes: ATHE_RS05895

47. Phosphatidate transport via ABC system (n-C12:0, periplasm)
   ATP [cytosol] + H2O [cytosol] + 1,2-didodecanoyl-sn-glycerol 3-phosphate [cytosol] => ADP [cytosol] + H+ [cytosol] + Phosphate [cytosol] + 1,2-didodecanoyl-sn-glycerol 3-phosphate [periplasm]
   Genes: ATHE_RS02300 or WP_041727453.1

48. Phosphatidate transport via ABC system (n-C14:0, periplasm)
   ATP [cytosol] + H2O [cytosol] + 1,2-ditetradecanoyl-sn-glycerol 3-phosphate [cytosol] => ADP [cytosol] + H+ [cytosol] + Phosphate [cytosol] + 1,2-ditetradecanoyl-sn-glycerol 3-phosphate [periplasm]
   Genes: ATHE_RS02300 or WP_041727453.1

49. Phosphatidate transport via ABC system (n-C16:0, periplasm)
   ATP [cytosol] + H2O [cytosol] + 1,2-dihexadecanoyl-sn-glycerol 3-phosphate [cytosol] => ADP [cytosol] + H+ [cytosol] + Phosphate [cytosol] + 1,2-dihexadecanoyl-sn-glycerol 3-phosphate [periplasm]
   Genes: ATHE_RS02300 or WP_041727453.1

50. Phosphatidate transport via ABC system (n-C16:1, periplasm)
   ATP [cytosol] + H2O [cytosol] + 1,2-dihexadec-9-enoyl-sn-glycerol 3-phosphate [cytosol] => ADP [cytosol] + H+ [cytosol] + Phosphate [cytosol] + 1,2-dihexadec-9-enoyl-sn-glycerol 3-phosphate [periplasm]
   Genes: ATHE_RS02300 or WP_041727453.1

51. Phosphatidate transport via ABC system (n-C18:0, periplasm)
   ATP [cytosol] + H2O [cytosol] + 1,2-dioctadecanoyl-sn-glycerol 3-phosphate [cytosol] => ADP [cytosol] + H+ [cytosol] + Phosphate [cytosol] + 1,2-dioctadecanoyl-sn-glycerol 3-phosphate [periplasm]
   Genes: ATHE_RS02300 or WP_041727453.1

52. Phosphatidate transport via ABC system (n-C18:1, periplasm)
   ATP [cytosol] + H2O [cytosol] + 1,2-dioctadec-11-enoyl-sn-glycerol 3-phosphate [cytosol] => ADP [cytosol] + H+ [cytosol] + Phosphate [cytosol] + 1,2-dioctadec-11-enoyl-sn-glycerol 3-phosphate [periplasm]
   Genes: ATHE_RS02300 or WP_041727453.1

53. Phosphatidylethanolamine transport via ABC system (n-C12:0, periplasm)
   ATP [cytosol] + H2O [cytosol] + Phosphatidylethanolamine (didodecanoyl, n-C12:0) [cytosol] => ADP [cytosol] + H+ [cytosol] + Phosphate [cytosol] + Phosphatidylethanolamine (didodecanoyl, n-C12:0) [periplasm]
   Genes: ATHE_RS00215 or ATHE_RS02300 or WP_041727453.1

54. Phosphatidylethanolamine transport via ABC system (n-C14:0, periplasm)
   ATP [cytosol] + H2O [cytosol] + Phosphatidylethanolamine (ditetradecanoyl, n-C14:0) [cytosol] => ADP [cytosol] + H+ [cytosol] + Phosphate [cytosol] + Phosphatidylethanolamine (ditetradecanoyl, n-C14:0) [periplasm]
   Genes: ATHE_RS02300 or WP_041727453.1

55. Phosphatidylethanolamine transport via ABC system (n-C14:1, periplasm)
   ATP [cytosol] + H2O [cytosol] + Phosphatidylethanolamine (ditetradec-7-enoyl, n-C14:1) [cytosol] => ADP [cytosol] + H+ [cytosol] + Phosphate [cytosol] + Phosphatidylethanolamine (ditetradec-7-enoyl, n-C14:1) [periplasm]
   Genes: ATHE_RS02300 or WP_041727453.1

56. Phosphatidylethanolamine transport via ABC system (n-C16:0, periplasm)
   ATP [cytosol] + H2O [cytosol] + Phosphatidylethanolamine (dihexadecanoyl, n-C16:0) [cytosol] => ADP [cytosol] + H+ [cytosol] + Phosphate [cytosol] + Phosphatidylethanolamine (dihexadecanoyl, n-C16:0) [periplasm]
   Genes: ATHE_RS00215 or ATHE_RS02300 or WP_041727453.1

57. Phosphatidylethanolamine transport via ABC system (n-C16:1, periplasm)
   ATP [cytosol] + H2O [cytosol] + Phosphatidylethanolamine (dihexadec-9enoyl, n-C16:1) [cytosol] => ADP [cytosol] + H+ [cytosol] + Phosphate [cytosol] + Phosphatidylethanolamine (dihexadec-9enoyl, n-C16:1) [periplasm]
   Genes: ATHE_RS00215 or ATHE_RS02300 or WP_041727453.1

58. Phosphatidylethanolamine transport via ABC system (n-C18:0, periplasm)
   ATP [cytosol] + H2O [cytosol] + Phosphatidylethanolamine (dioctadecanoyl, n-C18:0) [cytosol] => ADP [cytosol] + H+ [cytosol] + Phosphate [cytosol] + Phosphatidylethanolamine (dioctadecanoyl, n-C18:0) [periplasm]
   Genes: ATHE_RS00215 or ATHE_RS02300 or WP_041727453.1

59. Phosphatidylethanolamine transport via ABC system (n-C18:1, periplasm)
   ATP [cytosol] + H2O [cytosol] + Phosphatidylethanolamine (dioctadec-11-enoyl, n-C18:1) [cytosol] => ADP [cytosol] + H+ [cytosol] + Phosphate [cytosol] + Phosphatidylethanolamine (dioctadec-11-enoyl, n-C18:1) [periplasm]
   Genes: ATHE_RS00215 or ATHE_RS02300 or WP_041727453.1

60. Phosphatidylglycerol transport via ABC system (n-C12:0, periplasm)
   ATP [cytosol] + H2O [cytosol] + Phosphatidylglycerol (didodecanoyl, n-C12:0) [cytosol] => ADP [cytosol] + H+ [cytosol] + Phosphate [cytosol] + Phosphatidylglycerol (didodecanoyl, n-C12:0) [periplasm]
   Genes: ATHE_RS02300 or WP_041727453.1

61. Phosphatidylglycerol transport via ABC system (n-C14:0, periplasm)
   ATP [cytosol] + H2O [cytosol] + Phosphatidylglycerol (ditetradecanoyl, n-C14:0) [cytosol] => ADP [cytosol] + H+ [cytosol] + Phosphate [cytosol] + Phosphatidylglycerol (ditetradecanoyl, n-C14:0) [periplasm]
   Genes: ATHE_RS02300 or WP_041727453.1

62. Phosphatidylglycerol transport via ABC system (n-C16:0, periplasm)
   ATP [cytosol] + H2O [cytosol] + Phosphatidylglycerol (dihexadecanoyl, n-C16:0) [cytosol] => ADP [cytosol] + H+ [cytosol] + Phosphate [cytosol] + Phosphatidylglycerol (dihexadecanoyl, n-C16:0) [periplasm]
   Genes: ATHE_RS02300 or WP_041727453.1

63. Phosphatidylglycerol transport via ABC system (n-C16:1, periplasm)
   ATP [cytosol] + H2O [cytosol] + Phosphatidylglycerol (dihexadec-9-enoyl, n-C16:1) [cytosol] => ADP [cytosol] + H+ [cytosol] + Phosphate [cytosol] + Phosphatidylglycerol (dihexadec-9-enoyl, n-C16:1) [periplasm]
   Genes: ATHE_RS02300 or WP_041727453.1

64. Phosphatidylglycerol transport via ABC system (n-C18:0, periplasm)
   ATP [cytosol] + H2O [cytosol] + Phosphatidylglycerol (dioctadecanoyl, n-C18:0) [cytosol] => ADP [cytosol] + H+ [cytosol] + Phosphate [cytosol] + Phosphatidylglycerol (dioctadecanoyl, n-C18:0) [periplasm]
   Genes: ATHE_RS02300 or WP_041727453.1

65. Phosphatidylglycerol transport via ABC system (n-C18:1, periplasm)
   ATP [cytosol] + H2O [cytosol] + Phosphatidylglycerol (dioctadec-11-enoyl, n-C18:1) [cytosol] => ADP [cytosol] + H+ [cytosol] + Phosphate [cytosol] + Phosphatidylglycerol (dioctadec-11-enoyl, n-C18:1) [periplasm]
   Genes: ATHE_RS02300 or WP_041727453.1

66. Phosphatidylglycerophosphate transport via ABC system (n-C12:0, periplasm)
   ATP [cytosol] + H2O [cytosol] + Phosphatidylglycerophosphate (didodecanoyl, n-C12:0) [cytosol] => ADP [cytosol] + H+ [cytosol] + Phosphate [cytosol] + Phosphatidylglycerophosphate (didodecanoyl, n-C12:0) [periplasm]
   Genes: ATHE_RS00215 or ATHE_RS02300 or WP_041727453.1

67. Phosphatidylglycerophosphate transport via ABC system (n-C14:0, periplasm)
   ATP [cytosol] + H2O [cytosol] + Phosphatidylglycerophosphate (ditetradecanoyl, n-C14:0) [cytosol] => ADP [cytosol] + H+ [cytosol] + Phosphate [cytosol] + Phosphatidylglycerophosphate (ditetradecanoyl, n-C14:0) [periplasm]
   Genes: ATHE_RS02300 or WP_041727453.1

68. Phosphatidylglycerophosphate transport via ABC system (n-C16:0, periplasm)
   ATP [cytosol] + H2O [cytosol] + Phosphatidylglycerophosphate (dihexadecanoyl, n-C16:0) [cytosol] => ADP [cytosol] + H+ [cytosol] + Phosphate [cytosol] + Phosphatidylglycerophosphate (dihexadecanoyl, n-C16:0) [periplasm]
   Genes: ATHE_RS00215 or ATHE_RS02300 or WP_041727453.1

69. Phosphatidylglycerophosphate transport via ABC system (n-C16:1, periplasm)
   ATP [cytosol] + H2O [cytosol] + Phosphatidylglycerophosphate (dihexadec-9-enoyl, n-C16:1) [cytosol] => ADP [cytosol] + H+ [cytosol] + Phosphate [cytosol] + Phosphatidylglycerophosphate (dihexadec-9-enoyl, n-C16:1) [periplasm]
   Genes: ATHE_RS00215 or ATHE_RS02300 or WP_041727453.1

70. Phosphatidylglycerophosphate transport via ABC system (n-C18:0, periplasm)
   ATP [cytosol] + H2O [cytosol] + Phosphatidylglycerophosphate (dioctadecanoyl, n-C18:0) [cytosol] => ADP [cytosol] + H+ [cytosol] + Phosphate [cytosol] + Phosphatidylglycerophosphate (dioctadecanoyl, n-C18:0) [periplasm]
   Genes: ATHE_RS00215 or ATHE_RS02300 or WP_041727453.1

71. Phosphatidylglycerophosphate transport via ABC system (n-C18:1, periplasm)
   ATP [cytosol] + H2O [cytosol] + Phosphatidylglycerophosphate (dioctadec-11-enoyl, n-C18:1) [cytosol] => ADP [cytosol] + H+ [cytosol] + Phosphate [cytosol] + Phosphatidylglycerophosphate (dioctadec-11-enoyl, n-C18:1) [periplasm]
   Genes: ATHE_RS00215 or ATHE_RS02300 or WP_041727453.1

72. Inorganic diphosphatase (one proton translocation) (periplasm), EC 3.6.1.1
   H2O [cytosol] + Diphosphate [cytosol] => 2 Phosphate [cytosol] + H+ [periplasm]
   Genes: ATHE_RS03785

73. H+/Propionate symporter (periplasm)
   H+ [periplasm] + Propionate (n-C3:0) [periplasm] => H+ [cytosol] + Propionate (n-C3:0) [cytosol]

74. Pyruvate reversible transport via proton symport (periplasm)
   H+ [periplasm] + Pyruvate [periplasm] <=> H+ [cytosol] + Pyruvate [cytosol]

75. Salmochelin S4 transport via ABC system periplasm
   ATP [cytosol] + H2O [cytosol] + Salmochelin-S4 [cytosol] => ADP [cytosol] + H+ [cytosol] + Phosphate [cytosol] + Salmochelin-S4 [periplasm]
   Genes: ATHE_RS05565

76. Toluene transport via diffusion
   Toluene [periplasm] <=> Toluene [cytosol]

77. UHBZ1t LPAREN pp RPAREN
   H+ [periplasm] + 4-Hydroxybenzoate [periplasm] <=> 4-Hydroxybenzoate [cytosol] + H+ [cytosol]

78. L-valine reversible transport via proton symport (periplasm)
   H+ [periplasm] + L-Valine [periplasm] <=> H+ [cytosol] + L-Valine [cytosol]

79. D-xylose transport via ABC system (periplasm)
   ATP [cytosol] + H2O [cytosol] + D-Xylose [periplasm] => ADP [cytosol] + H+ [cytosol] + Phosphate [cytosol] + D-Xylose [cytosol]
   Genes: xylF and ATHE_RS00520 and ATHE_RS00525

80. Arsenate reversible transport via symport (periplasm)
   H+ [periplasm] + Arsenate [periplasm] <=> Arsenate [cytosol] + H+ [cytosol]
   Genes: ATHE_RS07405

81. Arsenate transporter via sodium antiport (periplasm)
   Arsenate [cytosol] + Sodium [periplasm] => Sodium [cytosol] + Arsenate [periplasm]
   Genes: arsB

82. D-arabinose transport via proton symport (periplasm)
   H+ [periplasm] + D Arabinose [periplasm] => H+ [cytosol] + D Arabinose [cytosol]

83. D-arabinose transport via proton antiport (periplasm)
   H+ [periplasm] + D Arabinose [cytosol] => H+ [cytosol] + D Arabinose [periplasm]
   Genes: ATHE_RS10415

84. Glutathione export via ABC system (cytoplasm to periplasm)
   ATP [cytosol] + Reduced glutathione [cytosol] + H2O [cytosol] => ADP [cytosol] + H+ [cytosol] + Phosphate [cytosol] + Reduced glutathione [periplasm]
   Genes: ATHE_RS00220

85. Reduced glutathione via ABC system (periplasm)
   ATP [cytosol] + H2O [cytosol] + Reduced glutathione [periplasm] => ADP [cytosol] + Reduced glutathione [cytosol] + H+ [cytosol] + Phosphate [cytosol]